L-arginine biosynthesis in Methanoculleus thermophilus

Class: Amino-acid biosynthesis. Proteins placed by automatic annotation (unreviewed entries).

Sub-pathway: L-ornithine and N-acetyl-L-glutamate from L-glutamate and N(2)-acetyl-L-ornithine (cyclic)
Step 1 of 1: glutamate N-acetyltransferase (EC 2.3.1.35). Genes: argJ (SAMN04488571_10515, A0A1G8ZU93)
  N(2)-acetyl-L-ornithine + L-glutamate = N-acetyl-L-glutamate + L-ornithine [RHEA:15349]

Sub-pathway: N(2)-acetyl-L-ornithine from L-glutamate
Step 2 of 4: acetylglutamate kinase (EC 2.7.2.8). Genes: argB (SAMN04488571_10514, A0A1G8ZU73)
  N-acetyl-L-glutamate + ATP = N-acetyl-L-glutamyl 5-phosphate + ADP [RHEA:14629]
Step 3 of 4: N-acetyl-gamma-glutamyl-phosphate reductase (EC 1.2.1.38). Genes: argC (SAMN04488571_10517, A0A1G8ZU94)
  N-acetyl-L-glutamate 5-semialdehyde + phosphate + NADP(+) = N-acetyl-L-glutamyl 5-phosphate + NADPH + H(+) [RHEA:21588]

Sub-pathway: carbamoyl phosphate from bicarbonate
Step 1 of 1: carbamoyl-phosphate synthase (glutamine-hydrolyzing) (EC 6.3.5.5). Genes: carA (SAMN04488571_10357, A0A1G8YLS7)
  hydrogencarbonate + L-glutamine + 2 ATP + H2O = carbamoyl phosphate + L-glutamate + 2 ADP + phosphate + 2 H(+) [RHEA:18633]
  L-glutamine + H2O = L-glutamate + NH4(+) [RHEA:15889]
Step 1 of 1: carbamoyl-phosphate synthase (glutamine-hydrolyzing) (EC 6.3.5.5); carbamoyl-phosphate synthase (ammonia) (EC 6.3.4.16). Genes: carB (SAMN04488571_10356, A0A1G8YK20)
  hydrogencarbonate + L-glutamine + 2 ATP + H2O = carbamoyl phosphate + L-glutamate + 2 ADP + phosphate + 2 H(+) [RHEA:18633]
  hydrogencarbonate + NH4(+) + 2 ATP = carbamoyl phosphate + 2 ADP + phosphate + 2 H(+) [RHEA:18029]

Sub-pathway: L-arginine from L-ornithine and carbamoyl phosphate
Step 2 of 3: argininosuccinate synthase (EC 6.3.4.5). Genes: argG (SAMN04488571_10352, A0A1G8YJU8)
  L-citrulline + L-aspartate + ATP = 2-(N(omega)-L-arginino)succinate + AMP + diphosphate + H(+) [RHEA:10932]
Step 3 of 3: argininosuccinate lyase (EC 4.3.2.1). Genes: argH (SAMN04488571_102122, A0A1G8Y0H5)
  2-(N(omega)-L-arginino)succinate = fumarate + L-arginine [RHEA:24020]
